MapMan bin: Amino acid metabolism > biosynthesis > aspartate family > asparagine
Species: Lupinus albus
Database: MapMan bin assignment (PLAZA 5.0)
Identifier: 4.1.2.1
Parent bin: Amino acid metabolism > biosynthesis > aspartate family
Child terms with annotated genes: Amino acid metabolism > biosynthesis > aspartate family > asparagine > glutamine-dependent asparagine synthetase (5); Amino acid metabolism > biosynthesis > aspartate family > asparagine > L-asparaginase (6); Amino acid metabolism > biosynthesis > aspartate family > asparagine > asparagine aminotransaminase (2); Amino acid metabolism > biosynthesis > aspartate family > asparagine > omega-amidase (1)

Amino acid metabolism > biosynthesis > aspartate family > asparagine > glutamine-dependent asparagine synthetase (5):
Lalb_Chr08g0231061, Lalb_Chr10g0103401, Lalb_Chr11g0075371, Lalb_Chr15g0083001, Lalb_Chr17g0345171

Amino acid metabolism > biosynthesis > aspartate family > asparagine > L-asparaginase (6):
- Lalb_Chr14g0368381
- Lalb_Chr14g0368391
- Lalb_Chr22g0354871
- Lalb_Chr11g0062721
- Lalb_Chr13g0302691
- Lalb_Chr23g0267301

Amino acid metabolism > biosynthesis > aspartate family > asparagine > asparagine aminotransaminase (2):
- Lalb_Chr17g0348031
- Lalb_Chr14g0365141

Amino acid metabolism > biosynthesis > aspartate family > asparagine > omega-amidase (1):
Lalb_Chr11g0063301
